IMP biosynthesis via de novo pathway in Bathymodiolus thermophilus thioautotrophic gill symbiont

Class: Purine metabolism. Proteins placed by automatic annotation (unreviewed entries).

Sub-pathway: IMP from 5-formamido-1-(5-phospho-D-ribosyl)imidazole-4-carboxamide
Step 1 of 1: IMP cyclohydrolase (EC 3.5.4.10); phosphoribosylaminoimidazolecarboxamide formyltransferase (EC 2.1.2.3). Genes: purH (THERMOS_958, A0A8H8XCG9)
  IMP + H2O = 5-formamido-1-(5-phospho-D-ribosyl)imidazole-4-carboxamide [RHEA:18445]
  (6R)-10-formyltetrahydrofolate + 5-amino-1-(5-phospho-beta-D-ribosyl)imidazole-4-carboxamide = 5-formamido-1-(5-phospho-D-ribosyl)imidazole-4-carboxamide + (6S)-5,6,7,8-tetrahydrofolate [RHEA:22192]

Sub-pathway: N(1)-(5-phospho-D-ribosyl)glycinamide from 5-phospho-alpha-D-ribose 1-diphosphate
Step 1 of 2: amidophosphoribosyltransferase (EC 2.4.2.14). Genes: purF (THERMOS_893, A0A8H8XC61)
  5-phospho-beta-D-ribosylamine + L-glutamate + diphosphate = 5-phospho-alpha-D-ribose 1-diphosphate + L-glutamine + H2O [RHEA:14905]
Step 2 of 2: phosphoribosylamine--glycine ligase (EC 6.3.4.13). Genes: purD (THERMOS_169, A0A8H8X9S2)
  5-phospho-beta-D-ribosylamine + glycine + ATP = N(1)-(5-phospho-beta-D-ribosyl)glycinamide + ADP + phosphate + H(+) [RHEA:17453]

Sub-pathway: N(2)-formyl-N(1)-(5-phospho-D-ribosyl)glycinamide from N(1)-(5-phospho-D-ribosyl)glycinamide (10-formyl THF route)
Step 1 of 1: phosphoribosylglycinamide formyltransferase 1 (EC 2.1.2.2). Genes: purN (THERMOS_1550, A0A1J5TSI2)
  N(1)-(5-phospho-beta-D-ribosyl)glycinamide + (6R)-10-formyltetrahydrofolate = N(2)-formyl-N(1)-(5-phospho-beta-D-ribosyl)glycinamide + (6S)-5,6,7,8-tetrahydrofolate + H(+) [RHEA:15053]

Sub-pathway: 5-amino-1-(5-phospho-D-ribosyl)imidazole from N(2)-formyl-N(1)-(5-phospho-D-ribosyl)glycinamide
Step 1 of 2: phosphoribosylformylglycinamidine synthase (EC 6.3.5.3). Genes: purL (THERMOS_764, A0A8H9CH40)
  N(2)-formyl-N(1)-(5-phospho-beta-D-ribosyl)glycinamide + L-glutamine + ATP + H2O = 2-formamido-N(1)-(5-O-phospho-beta-D-ribosyl)acetamidine + L-glutamate + ADP + phosphate + H(+) [RHEA:17129]
Step 2 of 2: phosphoribosylformylglycinamidine cyclo-ligase (EC 6.3.3.1). Genes: purM (THERMOS_1551, A0A3G3IK94)
  2-formamido-N(1)-(5-O-phospho-beta-D-ribosyl)acetamidine + ATP = 5-amino-1-(5-phospho-beta-D-ribosyl)imidazole + ADP + phosphate + H(+) [RHEA:23032]

Sub-pathway: 5-amino-1-(5-phospho-D-ribosyl)imidazole-4-carboxylate from 5-amino-1-(5-phospho-D-ribosyl)imidazole (N5-CAIR route)
Step 1 of 2: 5-(carboxyamino)imidazole ribonucleotide synthase (EC 6.3.4.18). Genes: purK (THERMOS_1930, A0A8H9CHI3)
  5-amino-1-(5-phospho-beta-D-ribosyl)imidazole + hydrogencarbonate + ATP = 5-carboxyamino-1-(5-phospho-D-ribosyl)imidazole + ADP + phosphate + 2 H(+) [RHEA:19317]
Step 2 of 2: 5-(carboxyamino)imidazole ribonucleotide mutase (EC 5.4.99.18). Genes: purE (THERMOS_1931, A0A1J5TWA5)
  5-carboxyamino-1-(5-phospho-D-ribosyl)imidazole + H(+) = 5-amino-1-(5-phospho-D-ribosyl)imidazole-4-carboxylate [RHEA:13193]

Sub-pathway: 5-amino-1-(5-phospho-D-ribosyl)imidazole-4-carboxamide from 5-amino-1-(5-phospho-D-ribosyl)imidazole-4-carboxylate
Step 1 of 2: phosphoribosylaminoimidazolesuccinocarboxamide synthase (EC 6.3.2.6). Genes: purC (THERMOS_1187, A0A8H8XCY6)
  5-amino-1-(5-phospho-D-ribosyl)imidazole-4-carboxylate + L-aspartate + ATP = (2S)-2-[5-amino-1-(5-phospho-beta-D-ribosyl)imidazole-4-carboxamido]succinate + ADP + phosphate + 2 H(+) [RHEA:22628]
Step 2 of 2: adenylosuccinate lyase (EC 4.3.2.2). Genes: THERMOS_910 (A0A3G3IJA8)
  N(6)-(1,2-dicarboxyethyl)-AMP = fumarate + AMP [RHEA:16853]
  (2S)-2-[5-amino-1-(5-phospho-beta-D-ribosyl)imidazole-4-carboxamido]succinate = 5-amino-1-(5-phospho-beta-D-ribosyl)imidazole-4-carboxamide + fumarate [RHEA:23920]

Sub-pathway: formate from 10-formyl-5,6,7,8-tetrahydrofolate
Step 1 of 1: formyltetrahydrofolate deformylase (EC 3.5.1.10). Genes: purU (THERMOS_2242, A0A1J5U685)
  (6R)-10-formyltetrahydrofolate + H2O = (6S)-5,6,7,8-tetrahydrofolate + formate + H(+) [RHEA:19833]
